Nicotinate and nicotinamide metabolism - Riemerella anatipestifer ATCC 11845 = DSM 15868
KEGG pathway rai00760
Organism: Riemerella anatipestifer ATCC 11845 = DSM 15868 (Prokaryotes > Bacteria > Bacteroidota > Riemerella)
The steps and any description are KEGG's general ones. This genome's genes are matched to them by orthology.
Class: Metabolism > Metabolism of cofactors and vitamins

Reactions:
  Nicotinate D-ribonucleotide <=> Deamino-NAD+. ATP + Nicotinate D-ribonucleotide <=> Diphosphate + Deamino-NAD+ (R03005, EC 2.7.7.18). Catalysed by nicotinate-nucleotide adenylyltransferase: RA0C_1115.
  Deamino-NAD+ => NAD+. ATP + Deamino-NAD+ + Ammonia <=> AMP + Diphosphate + NAD+ (R00189, EC 6.3.1.5). Catalysed by NAD+ synthase: RA0C_1919.
  Succinate semialdehyde => Succinate. Succinate semialdehyde + NAD+ + H2O <=> Succinate + NADH + H+ (R00713, EC 1.2.1.16). Catalysed by succinate-semialdehyde dehydrogenase / glutarate-semialdehyde dehydrogenase: RA0C_1239.
  Succinate semialdehyde => Succinate. Succinate semialdehyde + NADP+ + H2O <=> Succinate + NADPH + H+ (R00714, EC 1.2.1.16, 1.2.1.79). Catalysed by succinate-semialdehyde dehydrogenase / glutarate-semialdehyde dehydrogenase: RA0C_1239.
  Nicotinate D-ribonucleotide <=> Nicotinate. Nicotinate D-ribonucleotide + Diphosphate + ADP + Orthophosphate <=> Nicotinate + 5-Phospho-alpha-D-ribose 1-diphosphate + ATP + H2O + H+ (R01724, EC 6.3.4.21). Catalysed by nicotinate phosphoribosyltransferase: RA0C_1663.
  Nicotinate D-ribonucleotide => Nicotinate D-ribonucleoside. Nicotinate D-ribonucleotide + H2O <=> Nicotinate D-ribonucleoside + Orthophosphate (R03346, EC 3.1.3.5). Catalysed by 5'-nucleotidase: RA0C_0647; 5'/3'-nucleotidase: RA0C_1447; 5'-nucleotidase / UDP-sugar diphosphatase: RA0C_0648.
  Nicotinate D-ribonucleoside <=> Nicotinate. Nicotinate D-ribonucleoside + Orthophosphate <=> Nicotinate + alpha-D-Ribose 1-phosphate + H+ (R02295, EC 2.4.2.1). Catalysed by purine-nucleoside phosphorylase: RA0C_0895.
  Nicotinamide => Nicotinate. Nicotinamide + H2O <=> Nicotinate + Ammonia (R01268, EC 3.5.1.19). Catalysed by nicotinamidase/pyrazinamidase: RA0C_0564.
  Nicotinamide D-ribonucleotide <=> NAD+. ATP + Nicotinamide D-ribonucleotide <=> Diphosphate + NAD+ (R00137, EC 2.7.7.18). Catalysed by nicotinate-nucleotide adenylyltransferase: RA0C_1115.
  NAD+ => NADP+. ATP + NAD+ <=> ADP + NADP+ (R00104, EC 2.7.1.23). Catalysed by NAD+ kinase: RA0C_1178.
  NAD+ => Nicotinamide. NAD+ + Histone N6-acetyl-L-lysine + H2O <=> Nicotinamide + Histone-L-lysine + O-Acetyl-ADP-ribose + H+ (R10633, EC 2.3.1.286). Catalysed by NAD-dependent protein deacetylase/lipoamidase: RA0C_0223.
  NAD+ => Nicotinamide. NAD+ + Protein N6-acetyl-L-lysine + H2O <=> Nicotinamide + Protein lysine + O-Acetyl-ADP-ribose + H+ (R10634, EC 2.3.1.286). Catalysed by NAD-dependent protein deacetylase/lipoamidase: RA0C_0223.
  Nicotinamide D-ribonucleotide => Nicotinamide-beta-riboside. Nicotinamide D-ribonucleotide + H2O <=> Nicotinamide-beta-riboside + Orthophosphate (R02323, EC 3.1.3.5). Catalysed by 5'-nucleotidase: RA0C_0647; 5'/3'-nucleotidase: RA0C_1447; 5'-nucleotidase / UDP-sugar diphosphatase: RA0C_0648.
  Nicotinamide-beta-riboside <=> Nicotinamide. Nicotinamide-beta-riboside + Orthophosphate <=> Nicotinamide + alpha-D-Ribose 1-phosphate (R02294, EC 2.4.2.1). Catalysed by purine-nucleoside phosphorylase: RA0C_0895.
